Peptidyl-diphthamide biosynthesis in Microcebus murinus

Class: Protein modification. Proteins placed by automatic annotation (unreviewed entries).

Member: diphthine--ammonia ligase (EC 6.3.1.14). Genes: DPH6 (A0A8C5V7K5)
  diphthine-[translation elongation factor 2] + NH4(+) + ATP = diphthamide-[translation elongation factor 2] + AMP + diphosphate + H(+) [RHEA:19753]
Member: 2-(3-amino-3-carboxypropyl)histidine synthase (EC 2.5.1.108). Genes: DPH1 (A0A8B7EML7)
  L-histidyl-[translation elongation factor 2] + S-adenosyl-L-methionine = 2-[(3S)-amino-3-carboxypropyl]-L-histidyl-[translation elongation factor 2] + S-methyl-5'-thioadenosine + H(+) [RHEA:36783]
Member: diphthine methyl ester synthase (EC 2.1.1.314). Genes: DPH5 (A0A8C5XC01)
  2-[(3S)-amino-3-carboxypropyl]-L-histidyl-[translation elongation factor 2] + 4 S-adenosyl-L-methionine = diphthine methyl ester-[translation elongation factor 2] + 4 S-adenosyl-L-homocysteine + 3 H(+) [RHEA:42652]
Other members. Genes: DPH2 (A0A8C5UXP9)
